Peptidoglycan biosynthesis in Stenotrophomonas panacihumi

Class: Cell wall biogenesis. Proteins placed by automatic annotation (unreviewed entries).

Member: D-alanine--D-alanine ligase (EC 6.3.2.4). Genes: ddl (ARC20_13910, A0A0R0ABJ1), ddl (ARC20_04395, A0A0R0AWU8)
  2 D-alanine + ATP = D-alanyl-D-alanine + ADP + phosphate + H(+) [RHEA:11224]
Member: UDP-N-acetylmuramate dehydrogenase (EC 1.3.1.98). Genes: murB (ARC20_12945, A0A0R0AHE8)
  UDP-N-acetyl-alpha-D-muramate + NADP(+) = UDP-N-acetyl-3-O-(1-carboxyvinyl)-alpha-D-glucosamine + NADPH + H(+) [RHEA:12248]
Member: UDP-N-acetylglucosamine 1-carboxyvinyltransferase (EC 2.5.1.7). Genes: murA (ARC20_03700, A0A0R0ANX6)
  phosphoenolpyruvate + UDP-N-acetyl-alpha-D-glucosamine = UDP-N-acetyl-3-O-(1-carboxyvinyl)-alpha-D-glucosamine + phosphate [RHEA:18681]
Member: UDP-N-acetylmuramate--L-alanine ligase (EC 6.3.2.8). Genes: murC (ARC20_13915, A0A0R0A241)
  UDP-N-acetyl-alpha-D-muramate + L-alanine + ATP = UDP-N-acetyl-alpha-D-muramoyl-L-alanine + ADP + phosphate + H(+) [RHEA:23372]
Member: UDP-N-acetylmuramoyl-L-alanyl-D-glutamate--2,6-diaminopimelate ligase (EC 6.3.2.13). Genes: murE (ARC20_13940, A0A0R0AEY4)
  UDP-N-acetyl-alpha-D-muramoyl-L-alanyl-D-glutamate + meso-2,6-diaminopimelate + ATP = UDP-N-acetyl-alpha-D-muramoyl-L-alanyl-gamma-D-glutamyl-meso-2,6-diaminopimelate + ADP + phosphate + H(+) [RHEA:23676]
Member: peptidoglycan glycosyltransferase (EC 2.4.99.28). Genes: ftsW (ARC20_13925, A0A0R0A211), mrdB (ARC20_12210, A0A0R0AI93), ARC20_10905 (A0A0R0AJI6), ARC20_07835 (A0A0R0AU49), mtgA (ARC20_00220, A0A0R0AVY7), ARC20_02420 (A0A0R0AW59)
  [GlcNAc-(1->4)-Mur2Ac(oyl-L-Ala-gamma-D-Glu-L-Lys-D-Ala-D-Ala)](n)-di-trans,octa-cis-undecaprenyl diphosphate + beta-D-GlcNAc-(1->4)-Mur2Ac(oyl-L-Ala-gamma-D-Glu-L-Lys-D-Ala-D-Ala)-di-trans,octa-cis-undecaprenyl diphosphate = [GlcNAc-(1->4)-Mur2Ac(oyl-L-Ala-gamma-D-Glu-L-Lys-D-Ala-D-Ala)](n+1)-di-trans,octa-cis-undecaprenyl diphosphate + di-trans,octa-cis-undecaprenyl diphosphate + H(+) [RHEA:23708]
Member: UDP-N-acetylmuramoyl-tripeptide--D-alanyl-D-alanine ligase (EC 6.3.2.10). Genes: murF (ARC20_13935, A0A0R0A9R1)
  D-alanyl-D-alanine + UDP-N-acetyl-alpha-D-muramoyl-L-alanyl-gamma-D-glutamyl-meso-2,6-diaminopimelate + ATP = UDP-N-acetyl-alpha-D-muramoyl-L-alanyl-gamma-D-glutamyl-meso-2,6-diaminopimeloyl-D-alanyl-D-alanine + ADP + phosphate + H(+) [RHEA:28374]
Member: phospho-N-acetylmuramoyl-pentapeptide-transferase (EC 2.7.8.13). Genes: mraY (ARC20_13930, A0A0R0ACU9)
  UDP-N-acetyl-alpha-D-muramoyl-L-alanyl-gamma-D-glutamyl-meso-2,6-diaminopimeloyl-D-alanyl-D-alanine + di-trans,octa-cis-undecaprenyl phosphate = di-trans,octa-cis-undecaprenyl diphospho-N-acetyl-alpha-D-muramoyl-L-alanyl-D-glutamyl-meso-2,6-diaminopimeloyl-D-alanyl-D-alanine + UMP [RHEA:28386]
Member: UDP-N-acetyl-alpha-D-muramoyl-L-alanyl-L-glutamate epimerase (EC 5.1.1.23). Genes: murL (ARC20_13410, A0A0R0A3W6)
  UDP-N-acetyl-alpha-D-muramoyl-L-alanyl-L-glutamate + ATP + H2O = UDP-N-acetyl-alpha-D-muramoyl-L-alanyl-D-glutamate + AMP + diphosphate + H(+) [RHEA:58812]
Member: UDP-N-acetylmuramoyl-L-alanine--L-glutamate ligase (EC 6.3.2.53). Genes: murD (ARC20_13405, A0A0R0ACN1)
  UDP-N-acetyl-alpha-D-muramoyl-L-alanine + L-glutamate + ATP = UDP-N-acetyl-alpha-D-muramoyl-L-alanyl-L-glutamate + ADP + phosphate + H(+) [RHEA:58816]
Other members. Genes: ARC20_16020 (A0A0Q9ZY13), ARC20_14315 (A0A0R0A8K3), ftsI (ARC20_13945, A0A0R0ACP8), mrdA (ARC20_12215, A0A0R0AEY7), ARC20_12195 (A0A0R0AGQ1), murJ (ARC20_08490, A0A0R0ARV2)
